Organism: Micromonospora eburnea. Proteins placed by automatic annotation (unreviewed entries).

Sub-pathway: AMP from ADP
Step 1 of 1: adenylate kinase (EC 2.7.4.3). Genes: adk (GA0070604_5631, A0A1C6VJ08)
  AMP + ATP = 2 ADP [RHEA:12973]

Sub-pathway: AMP from adenine
Step 1 of 1: adenine phosphoribosyltransferase (EC 2.4.2.7). Genes: apt (GA0070604_1909, A0A1C6U673)
  AMP + diphosphate = 5-phospho-alpha-D-ribose 1-diphosphate + adenine [RHEA:16609]

Pathway: AMP biosynthesis via salvage pathway (purine metabolism) in Micromonospora eburnea.
